Ligand: GH1
Organism: Callithrix jacchus
Protein name: Somatotropin

Receptors in cell-cell communication lists:
- GHR: listed by ConnectomeDB2025; inferred from the human pair; PMID 12105275, 7862673
- PRLR: listed by ConnectomeDB2025; inferred from the human pair; PMID 7984244, 9556914